# Pinene, camphor and geraniol degradation - Hafnia paralvei
KEGG pathway hpar00907
Organism: Hafnia paralvei (Prokaryotes > Bacteria > Enterobacteria > Hafnia)
Genes are placed on KEGG's reference pathway by orthology. The organism may not use every step.
Only part of this genome's gene assignments is listed here.
Class: Metabolism > Metabolism of terpenoids and polyketides

[Reactions]
* 7-Methyl-3-oxo-6-octenoyl-CoA => 5-Methylhex-4-enoyl-CoA. 7-Methyl-3-oxo-6-octenoyl-CoA + CoA <=> 5-Methylhex-4-enoyl-CoA + Acetyl-CoA (R08091, EC 2.3.1.16). Catalysed by acetyl-CoA acyltransferase: AL518_03480, fadI (AL518_11155).
* (2E)-5-Methylhexa-2,4-dienoyl-CoA => 3-Hydroxy-5-methylhex-4-enoyl-CoA. (2E)-5-Methylhexa-2,4-dienoyl-CoA + H2O <=> 3-Hydroxy-5-methylhex-4-enoyl-CoA (R08093, EC 4.2.1.17). Catalysed by enoyl-CoA hydratase: AL518_19630; 3-hydroxyacyl-CoA dehydrogenase / enoyl-CoA hydratase / 3-hydroxybutyryl-CoA epimerase: fadJ (AL518_11160); 3-hydroxyacyl-CoA dehydrogenase / enoyl-CoA hydratase / 3-hydroxybutyryl-CoA epimerase / enoyl-CoA isomerase: AL518_03475.
* 3-Hydroxy-5-methylhex-4-enoyl-CoA => 5-Methyl-3-oxo-4-hexenoyl-CoA. 3-Hydroxy-5-methylhex-4-enoyl-CoA + NAD+ <=> 5-Methyl-3-oxo-4-hexenoyl-CoA + NADH + H+ (R08094, EC 1.1.1.35). Catalysed by 3-hydroxyacyl-CoA dehydrogenase / enoyl-CoA hydratase / 3-hydroxybutyryl-CoA epimerase: fadJ; 3-hydroxyacyl-CoA dehydrogenase / enoyl-CoA hydratase / 3-hydroxybutyryl-CoA epimerase / enoyl-CoA isomerase: AL518_03475.
* 5-Methyl-3-oxo-4-hexenoyl-CoA => 3-Methylcrotonyl-CoA. 5-Methyl-3-oxo-4-hexenoyl-CoA + CoA <=> 3-Methylcrotonyl-CoA + Acetyl-CoA (R08095, EC 2.3.1.16). Catalysed by acetyl-CoA acyltransferase: AL518_03480, fadI.
* cis-2-Methyl-5-isopropylhexa-2,5-dienoyl-CoA => 3-Hydroxy-2,6-dimethyl-5-methylene-heptanoyl-CoA. cis-2-Methyl-5-isopropylhexa-2,5-dienoyl-CoA + H2O <=> 3-Hydroxy-2,6-dimethyl-5-methylene-heptanoyl-CoA (R06411, EC 4.2.1.17). Catalysed by enoyl-CoA hydratase: AL518_19630; 3-hydroxyacyl-CoA dehydrogenase / enoyl-CoA hydratase / 3-hydroxybutyryl-CoA epimerase: fadJ; 3-hydroxyacyl-CoA dehydrogenase / enoyl-CoA hydratase / 3-hydroxybutyryl-CoA epimerase / enoyl-CoA isomerase: AL518_03475.
* trans-2-Methyl-5-isopropylhexa-2,5-dienoyl-CoA => 3-Hydroxy-2,6-dimethyl-5-methylene-heptanoyl-CoA. trans-2-Methyl-5-isopropylhexa-2,5-dienoyl-CoA + H2O <=> 3-Hydroxy-2,6-dimethyl-5-methylene-heptanoyl-CoA (R06412, EC 4.2.1.17). Catalysed by enoyl-CoA hydratase: AL518_19630; 3-hydroxyacyl-CoA dehydrogenase / enoyl-CoA hydratase / 3-hydroxybutyryl-CoA epimerase: fadJ; 3-hydroxyacyl-CoA dehydrogenase / enoyl-CoA hydratase / 3-hydroxybutyryl-CoA epimerase / enoyl-CoA isomerase: AL518_03475.
